EMBL GEMs Micromonospora rosaria DSM 803: Polyprenyl Metabolism
Organism: Micromonospora rosaria DSM 803
4 reactions and 1 gene.
The model file names no subsystems; reactions are grouped by the subsystem or pathway that their identifiers have in BiGG, VMH, KEGG or MetaCyc, so a group may be only a fragment of its pathway.

- Farnesyl diphosphate + 7 Isopentenyl diphosphate → 7 Diphosphate + (E,E,E,E,E,E,E,Z,Z) Decaprenyl diphosphate in the cytosol. DCPDPS, no gene assigned.
- Isopentenyl diphosphate + (E,E,E,E,E,E,E,Z,Z) Decaprenyl diphosphate → Diphosphate + Undecaprenyl diphosphate in the cytosol. UDPDPS2, encoded by WP_067359710.1.
- Farnesyl diphosphate + 7 Isopentenyl diphosphate → 7 Diphosphate + All trans Decaprenyl diphosphate in the cytosol. Decaprenyl synthase (EC 2.5.1.91), no gene assigned.
- Isopentenyl diphosphate + All trans Decaprenyl diphosphate → Diphosphate + Undecaprenyl diphosphate in the cytosol. Undecaprenyl-diphosphate synthase, encoded by WP_067359710.1.